Organism: Lachancea mirantina. Proteins placed by automatic annotation (unreviewed entries).

Sub-pathway: S-adenosyl-L-methionine from L-methionine
Step 1 of 1: methionine adenosyltransferase (EC 2.5.1.6). Genes: LAMI_0F01596G (A0A1G4JVY8)
  L-methionine + ATP + H2O = S-adenosyl-L-methionine + phosphate + diphosphate [RHEA:21080]

Pathway: S-adenosyl-L-methionine biosynthesis (amino-acid biosynthesis) in Lachancea mirantina.
